Organism: Scleropages formosus. Proteins placed by automatic annotation (unreviewed entries).

Sub-pathway: lanosterol from farnesyl diphosphate
Step 1 of 3: squalene synthase (EC 2.5.1.21). Genes: fdft1 (A0A8C9UWJ2)
  2 (2E,6E)-farnesyl diphosphate + NADH + H(+) = squalene + 2 diphosphate + NAD(+) [RHEA:32299]
  2 (2E,6E)-farnesyl diphosphate + NADPH + H(+) = squalene + 2 diphosphate + NADP(+) [RHEA:32295]
  presqualene diphosphate + NADH + H(+) = squalene + diphosphate + NAD(+) [RHEA:22228]
  2 (2E,6E)-farnesyl diphosphate = presqualene diphosphate + diphosphate [RHEA:22672]
  presqualene diphosphate + NADPH + H(+) = squalene + diphosphate + NADP(+) [RHEA:22232]
Step 1 of 3: squalene synthase (EC 2.5.1.21). Genes: fdft1 (A0A8C9QVF8)
  2 (2E,6E)-farnesyl diphosphate + NADH + H(+) = squalene + 2 diphosphate + NAD(+) [RHEA:32299]
  2 (2E,6E)-farnesyl diphosphate + NADPH + H(+) = squalene + 2 diphosphate + NADP(+) [RHEA:32295]
  2 (2E,6E)-farnesyl diphosphate = presqualene diphosphate + diphosphate [RHEA:22672]
  presqualene diphosphate + NADPH + H(+) = squalene + diphosphate + NADP(+) [RHEA:22232]
  presqualene diphosphate + NADH + H(+) = squalene + diphosphate + NAD(+) [RHEA:22228]
Step 2 of 3: squalene monooxygenase (EC 1.14.14.17). Genes: sqlea (A0A8C9R1D7)
  squalene + reduced [NADPH--hemoprotein reductase] + O2 = (S)-2,3-epoxysqualene + oxidized [NADPH--hemoprotein reductase] + H2O + H(+) [RHEA:25282]

Pathway: lanosterol biosynthesis (terpene metabolism) in Scleropages formosus.
